# Multi-process regulation > Programmed Cell Death (PCD) system > BON-interacting PCD co-suppressor (BAP)

Organism: Erigeron canadensis
Source: MapMan bin assignment (PLAZA 5.0)

Genes assigned to this bin (1):
- ECA240G0265

Identifier: 27.2.6
Parent bin: Multi-process regulation > Programmed Cell Death (PCD) system
